sulfate activation for sulfonation

Organism: Panicum hallii
Source: PhalliiCyc enzyme list, placed on PMN pathways by enzyme name (computationally predicted pathway/genome database)

Steps:
1. H+ + sulfate + ATP => adenosine 5'-phosphosulfate + diphosphate (EC 2.7.7.4; SULFATE-ADENYLYLTRANS-RXN)
   enzyme: sulfate adenylyltransferase, encoded by Pahal.9G091700, Pahal.7G012800
2. adenosine 5'-phosphosulfate + ATP => H+ + 3'-phosphoadenylyl-sulfate + ADP (EC 2.7.1.25; ADENYLYLSULFKIN-RXN)
   enzyme: adenylyl-sulfate kinase, encoded by Pahal.8G240400, Pahal.9G563700, Pahal.2G420400

Genes (5): Pahal.9G091700, Pahal.7G012800, Pahal.8G240400, Pahal.9G563700, Pahal.2G420400

Identifier: PWY-5340
Synonyms: sulfation pathway
Pathway class: Sulfur Compound Metabolism; Metabolite Activation
Evidence in the reference record: experimental

Summary (from the reference record of this pathway):
General Background The sulfonation of biological compounds (sulfoconjugation) is a fundamental metabolic process, in which a sulfate group is added to an oxygen moiety to form a sulfate ester bond. The sulfonation of biomolecules occurs widely and results in a dramatic change in the physicochemical property of the sulfonated compounds. Sulfonated macromolecules such as a glycosaminoglycan, heparin or a glucosinolate are involved in many important processes, such as cell adhesion, hemostasis, the viscoelastic properties of connective tissue, and plant defense mechanisms. The sulfonation of tyrosine residues has been established as a post-translational modification for many secretory and membrane proteins (see MONOMER-12487) and sulfated versions of lipids such as sphingolipids and galactoglycerolipids are found in the brain, peripheral nerves, and reproductive tissues of mammals. In addition, sulfoconjugation is important in the biotransformation of many low molecular weight compounds such as neurotransmitters and hormones, including catecholamines, iodothyronines, and steroids, and in the production of plant secondary metabolites, such as glucosinolates. Another role for sulfonation is the detoxification and removal of drugs and xenobiotics compounds [PMID 9668121]. About This Pathway In the course of sulfonation, inorganic sulfate must be activated prior to being transferred to an acceptor molecule [PMID 13851709]. In many organisms, including plants and mammals, 3'-phosphoadenylyl-sulfate (PAPS) is used as the universal sulfonate donor for all sulfotransferase reactions [PMID 13575436, 6107250]. The activation of inorganic sulfate to form PAPS is achieved by the concerted action of two enzymes. The first step is catalyzed by CPLX0-7428 (also known as ATP-sulfurylase) and involves the reaction of inorganic sulfate with ATP to form adenosine 5'-phosphosulfate (APS) and inorganic pyrophosphate (PPi). This enzyme has an unfavorable equilibrium (Keq ~ 10^-7 M) in the direction of APS formation, and it has been postulated that the reaction is driven by the hydrolysis of PPi by a ubiquitous inorganic pyrophosphatase [PMID 2821345]. In Escherichia coli K12 it was found that the enzymes couples the formation of APS to hydrolysis of GTP [PMID 8117661]. The second step is catalyzed by CPLX0-7428 and involves the reaction of APS with ATP to form PAPS and ADP. It should be mentioned that in plants most of the APS is used for biosynthesis of L-cysteine and L-methionine via the further reduction of APS to sulfide (see sulfate reduction II (assimilatory)). In mammals, however, all of the APS is converted to PAPS and used for sulfonation. In bacteria, fungi, yeast and plants the two enzymes are found as separate polypeptide chains. In mammals the enzymes are physically linked on a single bifunctional protein [PMID 8180221]. For an extensive list of sulfonation reactions using 3'-phosphoadenylyl-sulfate, please look at that compound's page.
